Mureine biosynthesis in Egibacter rhizosphaerae EGI 80759

Genome GCF_004322855.1 (Actinomycetota); 11 of 11 orthologous groups present.

- MurA, UDP-N-acetylglucosamine enolpyruvyl transferase (COG0766; EC 2.5.1.7): ER308_RS05875 (WP_131154110.1, 428 aa), ER308_RS13745 (WP_131155519.1, 443 aa)
- MurB, UDP-N-acetylmuramate dehydrogenase (COG0812; 1.3.1.98): ER308_RS03260 (WP_131153670.1, 386 aa)
- MurC, UDP-N-acetylmuramate-alanine ligase (COG0773; EC 6.3.2.8): ER308_RS00120 (WP_131153129.1, 490 aa)
- MurD, UDP-N-acetylmuramoylalanine-D-glutamate ligase (COG0771; EC 6.3.2.9): ER308_RS00130 (WP_131153131.1, 476 aa)
- MurE, UDP-N-acetylmuramyl tripeptide synthase (COG0769; EC 6.3.2.13): ER308_RS00145 (WP_205745793.1, 498 aa)
- MurF, UDP-N-acetylmuramyl pentapeptide synthase (COG0770; EC 6.3.2.10): ER308_RS00140 (WP_131153133.1, 484 aa)
- Rfe, UDP-N-acetylmuramyl pentapeptide phosphotransferase/UDP-N-acetylglucosamine-1-phosphate transferase (COG0472; EC 2.7.8.13): ER308_RS00135 (WP_131153132.1, 356 aa), ER308_RS15450 (WP_131155819.1, 360 aa)
- MurG, UDP-N-acetylglucosamine:LPS N-acetylglucosamine transferase (COG0707; EC 2.4.1.227): ER308_RS14715 (WP_131155681.1, 378 aa), ER308_RS17965 (WP_131156263.1, 367 aa)
- MurI, Glutamate racemase (COG0796; EC 5.1.1.3): ER308_RS03700 (WP_131153738.1, 303 aa)
- DdlA, D-alanine-D-alanine ligase (COG1181; EC 6.3.2.4): ER308_RS05185 (WP_131153994.1, 384 aa), ER308_RS06220 (WP_205745939.1, 544 aa), ER308_RS10855 (WP_131155005.1, 308 aa)
- Alr, Alanine racemase (COG0787; EC 5.1.1.1): ER308_RS14090 (WP_205745624.1, 403 aa)
